Chorismate biosynthesis in Amycolatopsis pithecellobii

Class: Metabolic intermediate biosynthesis. Proteins placed by automatic annotation (unreviewed entries).

Sub-pathway: chorismate from D-erythrose 4-phosphate and phosphoenolpyruvate
Step 1 of 7: 3-deoxy-7-phosphoheptulonate synthase (EC 2.5.1.54). Genes: GKO32_05800 (A0A6N7YKQ2), GKO32_06385 (A0A6N7YNL7)
  D-erythrose 4-phosphate + phosphoenolpyruvate + H2O = 7-phospho-2-dehydro-3-deoxy-D-arabino-heptonate + phosphate [RHEA:14717]
Step 2 of 7: 3-dehydroquinate synthase (EC 4.2.3.4). Genes: aroB (GKO32_18385, A0A6N7Z5H3)
  7-phospho-2-dehydro-3-deoxy-D-arabino-heptonate = 3-dehydroquinate + phosphate [RHEA:21968]
Step 3 of 7: 3-dehydroquinate dehydratase (EC 4.2.1.10). Genes: aroQ (GKO32_18380, A0A6N7Z5R2)
  3-dehydroquinate = 3-dehydroshikimate + H2O [RHEA:21096]
Step 5 of 7: shikimate kinase (EC 2.7.1.71). Genes: aroK (GKO32_18390, A0A6N7YVG2)
  shikimate + ATP = 3-phosphoshikimate + ADP + H(+) [RHEA:13121]
Step 6 of 7: 3-phosphoshikimate 1-carboxyvinyltransferase (EC 2.5.1.19). Genes: aroA (GKO32_35870, A0A6N7ZC16)
  3-phosphoshikimate + phosphoenolpyruvate = 5-O-(1-carboxyvinyl)-3-phosphoshikimate + phosphate [RHEA:21256]
Step 7 of 7: chorismate synthase (EC 4.2.3.5). Genes: aroC (GKO32_18395, A0A6N7Z2L4)
  5-O-(1-carboxyvinyl)-3-phosphoshikimate = chorismate + phosphate [RHEA:21020]
